Organism: Methanobrevibacter smithii ATCC 35061. Proteins placed by automatic annotation (unreviewed entries).

Sub-pathway: 2-oxobutanoate from pyruvate
Step 1 of 3: (R)-citramalate synthase (EC 2.3.3.21). Genes: cimA (Msm_0350, A5UK27)
  pyruvate + acetyl-CoA + H2O = (3R)-citramalate + CoA + H(+) [RHEA:19045]

Sub-pathway: L-isoleucine from 2-oxobutanoate
Step 1 of 4: acetolactate synthase (EC 2.2.1.6). Genes: Msm_1224 (A5UMK1), Msm_1225 (A5UMK2)
  2 pyruvate + H(+) = (2S)-2-acetolactate + CO2 [RHEA:25249]
Step 4 of 4: branched-chain-amino-acid transaminase (EC 2.6.1.42). Genes: ilvE (Msm_1202, A5UMH9)
  L-isoleucine + 2-oxoglutarate = (S)-3-methyl-2-oxopentanoate + L-glutamate [RHEA:24801]
  L-valine + 2-oxoglutarate = 3-methyl-2-oxobutanoate + L-glutamate [RHEA:24813]
  L-leucine + 2-oxoglutarate = 4-methyl-2-oxopentanoate + L-glutamate [RHEA:18321]

Pathway: L-isoleucine biosynthesis (amino-acid biosynthesis) in Methanobrevibacter smithii ATCC 35061.
